A KEGG organism pathway
Organism: Sulfurimonas aquatica (Prokaryotes > Bacteria > Campylobacterota > Sulfurimonas)
Genes are placed on KEGG's reference pathway by orthology. The organism may not use every step.
Only part of this genome's gene assignments is listed here.

Interactions and regulation (reference wiring, genes placed by orthology):
Key: -> activation, -| inhibition, => induced expression, =| repressed expression, --- binding, -+- dissociation, ..> indirect effect, -/- lost interaction, ... state change.
Orthophosphate is linked to the complex of pstB + pstA + pstC + pstS (relation type not given)
Nitrate/Nitrite/Cyanate is linked to the complex of GJV85_09480 [nrtC] + ntrB + GJV85_09470 [nrtA] (relation type not given)
Teichoic acid is linked to GJV85_01970 [tagH] (relation type not given)
Molybdate is linked to the complex of GJV85_07850 [modC] + modB + modA (relation type not given)
Lipopolysaccharide is linked to lptB (relation type not given)
Phospholipid is linked to GJV85_07145 [mlaC] (relation type not given)
Zinc cation is linked to GJV85_13050 [znuC] (relation type not given)

Genes:
GJV85_07850: ATP-binding cassette domain-containing protein [K02017; EC 7.3.2.5]
modB (GJV85_07845): molybdate transport system permease protein [K02018]
modA (GJV85_07835): molybdate transport system substrate-binding protein [K02020]
pstB (GJV85_11590): phosphate ABC transporter ATP-binding protein [K02036; EC 7.3.2.1]
pstC (GJV85_11580): phosphate transport system permease protein [K02037]
pstA (GJV85_11585): phosphate transport system permease protein [K02038]
pstS (GJV85_11575): phosphate transport system substrate-binding protein [K02040]
lptB (GJV85_06905): LPS export ABC transporter ATP-binding protein [K06861; EC 7.5.2.5]
GJV85_07145: ABC transporter substrate-binding protein [K07323]
GJV85_01970: ATP-binding cassette domain-containing protein [K09693; EC 7.5.2.4]
GJV85_13050: ATP-binding cassette domain-containing protein [K09817; EC 7.2.2.20]
GJV85_04170: ATP-binding cassette domain-containing protein [K11085; EC 7.5.2.6]
GJV85_09470: nitrate ABC transporter substrate-binding protein [K15576]
ntrB (GJV85_09475): nitrate ABC transporter permease [K15577]
GJV85_09480: ATP-binding cassette domain-containing protein [K15578; EC 7.3.2.4]

This pathway is ABC transporters - Sulfurimonas aquatica.
KEGG pathway saqt02010
Class: Environmental Information Processing > Membrane transport
